1-butanol autotrophic biosynthesis (engineered) in Chondrus crispus
Subsystem of ccrgem Chondrus 1.3, a genome-scale metabolic model of Chondrus crispus. It holds 5 reactions and 27 genes.

1. pyruvate kinase I (PEPDEPHOS-RXN)
   ATP + pyruvate ⇌ phosphoenolpyruvate + ADP + H+  (cytosol)
   Genes: (CHC_T00008482001_1) or (CHC_T00008652001_1) or (CHC_T00008530001_1) or (CHC_T00008482001) or (CHC_T00008652001) or (CHC_T00008530001)

2. enolase (2PGADEHYDRAT-RXN)
   2-phospho-D-glycerate ⇌ phosphoenolpyruvate + H2O  (cytosol)
   Genes: (CHC_T00008696001_1) or (CHC_T00009127001_1) or (CHC_T00009127001) or (CHC_T00008696001) or (CHC_T00008490001)

3. 2-Phospho-D-glycerate 2,3-phosphomutase (3PGAREARR-RXN)
   2-phospho-D-glycerate ⇌ 3-phospho-D-glycerate  (cytosol)
   Genes: (CHC_T00001519001_1) or (CHC_T00004201001_1) or (CHC_T00007707001_1) or (CHC_T00000449001_1) or (CHC_T00001241001_1) or (CHC_T00004490001_1)

4. phosphoglycerate kinase (PHOSGLYPHOS-RXN)
   3-phospho-D-glycerate + ATP ⇌ 1,3-bisphospho-D-glycerate + ADP  (cytosol)
   Genes: (CHC_T00004105001_1) or (CHC_T00009179001_1) or (CHC_T00009179001)

5. pyruvate dehydrogenase E1 alpha subunit, mitochondrial precursor (PYRUVDEH-RXN)
   NAD+ + pyruvate + coenzyme A → NADH + acetyl-CoA + CO2  (cytosol)
   Genes: (CHC_T00007380001_1) or (CHC_T00008732001_1) or (CHC_T00008442001_1) or (CHC_T00007488001_1) or (CHC_T00010287001_1) or (CHC_T00008441001_1) or (CHC_T00008732001)